# not assigned (part 5 of 5)

Organism: Arabidopsis thaliana
Source: MapMan bin assignment (Mercator4 X4, Ensembl Plants 39)

not assigned > not annotated, continued:
AT5G22145, AT2G05752, AT5G37470, AT3G15900, AT1G15240, AT1G18486, AT1G02067, AT2G29070, AT5G20995, AT5G52370, AT5G01780, AT1G78450, AT1G18310, AT2G42865, AT1G03730, AT4G30460, AT4G09880, AT3G12460, AT2G30695, AT1G73950, AT4G35980, AT4G12220, AT3G27415, AT5G04550, AT2G13126,
AT1G11320, AT3G05936, AT5G17110, AT3G52480, AT2G31590, AT1G11850, AT3G48840, AT1G24405, AT4G07350, TRM15, AT3G14760, AT5G50090, AT1G02475, AT4G15020, AT2G21840, AT3G54363, AT2G39725, AT1G19710, AT2G32870, AT3G29797, AT1G50770, AT1G10095, AT1G12530, AT3G49645, AT5G07790,
AT3G30840, AT4G26040, AT1G51080, AT4G22320, AT5G40520, AT4G00155, AT1G12672, AT1G04030, AT4G15140, AT3G13800, AT1G79485, TPR2, AT4G30500, AT5G58790, AT1G52460, AT1G54930, AT1G11785, AT3G25014, AT3G29240, AT3G11060, INH3, AT3G28650, AT2G19000, AT5G19060, AT3G54000,
AT2G23530, MEE59, IQD5, AT5G01225, AT5G28660, AT1G42700, AT1G53860, AT2G10020, AT1G55152, AT1G55928, AT3G28243, AT2G26520, AT3G09890, AT5G54450, AT5G55780, AT1G26650, AT5G64880, AT4G13400, AT3G48835, AT5G38397, AT1G27670, AT2G20835, AT2G02515, AT4G17310, AT3G51100,
AT1G73380, AT1G16320, AT3G18775, AT1G03710, AT1G43415, AT1G31720, AT5G10040, AT1G61170, AT3G02255, AT5G39880, AT4G23440, AT4G20480, AT4G08025, AT3G63093, AT1G01990, AT1G17300, AT4G26055, AT2G27507, AT3G09925, AT5G13970, AT1G23040, AT1G30160, AT4G40020, AT1G35830, AT5G04790,
AT1G06380, AT4G03945, AT1G35895, AT1G50040, AT5G12340, AT5G10320, AT4G29400, AT3G28880, AT5G20110, AT5G17460, AT3G48660, AT1G22930, AT2G15327, AT1G68350, AT3G50900, AT1G05340, AT5G53740, AT3G52905, AT2G43261, AT3G25011, AT3G61920, AT3G26539, AT1G44941, AT5G15008, AT4G38401,
AT5G11620, AT2G05310, AT1G15320, AT4G22470, AT3G07350, AT1G08760, AT4G19645, AT3G14200, AT5G14540, EXT3, AT1G19840, AT3G28925, AT3G04360, AT2G10955, AT3G12640, AT4G09731, AT1G11905, AT2G14460, AT1G66060, AT1G59724, AT5G62240, AT5G17340, AT2G23520, AT5G51410, AT3G10439,
AT1G32225, AT1G79770, AT4G10050, AT5G45455, AT3G04980, AT5G64820, AT1G72580, AT3G59435, AT1G04330, AT1G28327, AT1G64450, AT5G39785, AT3G26147, AT3G29033, AT5G44250, AT4G01170, AT3G25270, AT2G40435, AT5G57887, AT1G23640, AT5G10950, AT1G18290, AT3G50200, AT4G14358, AT5G40470,
AT1G21830, AT3G12470, AT3G44665, AT2G13105, AT5G04830, AT3G22560, AT3G55252, AT2G18270, AT4G15460, AT3G42565, AT2G38255, AT4G26410, AT4G36980, AT5G22765, AT2G03821, AT5G53700, AT2G15695, AT3G03240, AT3G25590, AT1G21323, AT2G43250, AT1G52910, AT1G27330, AT1G32127, AT3G03880,
AT4G20160, AT4G04957, AT3G22210, AT2G02550, AT3G46616, AT3G54085, AT5G09960, AT1G57775, AT4G29030, AT1G71950, AT3G44780, AT4G38650, AT5G24880, AT5G57340, AT4G28397, AT4G02190, MEE53, AT3G25130, AT3G09950, AT3G05975, AT1G33640, AT5G07640, AT2G25312, AT5G07980, AT4G02140,
AT1G45221, AT1G19025, AT3G62615, AT3G25805, AT3G12940, AT2G31335, AT2G20725, AT2G38450, AT3G59245, AT5G66370, AT1G15260, AT5G64190, AT5G11330, AT4G26288, AT4G35165, AT3G56790, AT1G74035, AT3G48480, AT2G35820, AT5G61120, AT3G62528, AT4G33666, AT3G01360, AT2G01379, AT2G25780,
AT2G05270, AT3G48344, AT1G07901, AT2G12935, AT1G16515, AT3G09850, AT4G35485, AT5G41320, AT1G67870, AT3G21371, AT1G52750, GRP5, AT5G58200, AT5G02340, AT5G43000, AT2G06845, AT2G02525, AT3G50560, AT3G15534, AT5G55040, AT1G15760, AT4G11020, AT1G23350, AT3G22580, AT2G04870,
AT2G41105, AT3G46735, AT4G31200, AT1G62510, AT3G24150, AT3G59800, AT4G14746, AT5G01350, AT3G60590, AT4G01740, AT1G61930, AT5G03430, AT3G15550, AT1G18740, AT1G35614, AT2G15580, AT1G20225, AT2G41200, AT1G63060, AT3G18800, AT5G50150, AT4G21063, AT1G66045, AT4G09649, AT5G38300,
AT3G09870, AT5G01075, AT1G55365, AT5G48650, AT1G44895, AT2G19146, AT4G25707, AT4G18372, AT1G15825, AT2G28430, AT5G05100, AT2G37950, AT4G33830, AT5G24370, AT5G53620, AT1G75860, AT5G46780, AT1G04945, AT5G49350, AT5G35760, AT3G42148, AT5G66780, AT4G20720, AT1G19485, AT1G03290,
AT5G57567, AT5G18933, AT2G46915, AT3G45840, AT3G42940, AT1G80990, AT4G25690, AT3G52110, AT2G36295, AT1G34830, AT3G19550, AT2G04170, AT1G56090, AT5G30490, AT1G47786, AT5G03710, AT2G44210, ATX1, AT1G51913, AT5G04475, AT3G62499, AT5G05365, AT4G00925, AT4G18860, AT1G01930,
AT4G22505, AT3G23650, AT1G20923, AT1G53282, AT1G62305, AT5G16430, AT3G18530, AT1G32730, AT5G15880, AT3G54060, AT2G13640, AT3G56320, AT5G48370, AT3G17230, AT2G03740, AT2G43465, AT4G26730, AT4G26950, AT5G11870, AT3G10040, AT5G08400, AT2G04380, AT1G06148, AT5G46140, AT2G05510,
AT4G26820, AT5G55800, AT1G69150, AT4G22517, AT3G51700, AT5G25520, AT5G60700, AT1G05290, AT3G12710, AT5G57270, AT3G17520, AT5G15685, AT1G50830, AT1G27610, AT5G54720, AT4G09589, AT3G27590, SCP2, AT1G69520, EXT4, AT2G21980, AT5G48790, AT4G31355, AT2G05185, AT5G53230,
AT1G03210, AT1G49225, AT4G25330, AT2G18465, AT3G13370, AT1G62840, AT1G66450, AT5G15190, AT1G22010, EDA11, AT2G37370, AT5G19633, AT3G16230, AT3G33293, AT3G12430, AT2G41473, AT5G63690, AT1G53887, AT3G10680, AT2G26810, AT5G19970, AT3G59500, AT3G27510, AT3G24640, AT3G47100,
AT1G45248, AT4G07380, AT2G16015, AT3G60420, AT1G69523, AT5G17100, AT2G27750, AT1G36640, AT2G25055, AT5G51915, AT3G03280, AT1G31270, AT1G70209, AT5G01130, AT1G56300, AT1G67910, AT5G61490, AT3G47490, ECS1, AT2G32170, AT4G24030, AT2G39650, AT1G24660, AT3G01710, AT2G25200,
AT1G12020, AT5G35927, AT2G46490, AT3G47630, AT1G45015, AT4G38330, AT1G03340, AT2G27320, AT3G15040, AT2G37020, AT5G55890, AT1G76728, AT1G67600, AT5G25080, AT2G32340, AT3G11640, AT3G28020, AT1G56420, AT1G48560, AT1G73810, AT4G05097, AT3G60415, AT5G35560, AT5G39230, AT4G10810,
AT3G06545, AT4G19160, AT1G49520, AT2G20170, AT2G19340, AT1G54700, AT3G19080, ECT1, AT4G10305, AT3G47070, AT5G66658, AT1G54680, AT4G37682, AT4G32030, AT1G62515, AT1G33230, AT5G57785, AT4G35370, AT1G27430, AT1G50780, AT4G13266, AT4G32110, AT1G04455, AT5G36738, AT4G24413,
AT4G05150, AT1G63520, AT5G37320, AT5G59080, AT1G72620, AT5G22799, AT5G66250, AT4G39235, AT3G23460, AT2G27535, AT3G01870, AT2G37070, AT1G67670, AT1G55240, AT4G15730, AT3G56570, AT1G56100, AT1G11470, IPS1, AT1G62422, AT5G56850, AT3G12010, AT3G11860, AT5G19170, AT5G05085,
AT3G29796, AT5G27220, AT5G64250, AT2G19460, AT4G16855, AT2G41610, AT4G08550, AT5G62770, AT1G70550, AT3G49796, AT2G23110, AT4G35140, AT5G50410, AT4G30880, AT1G05370, AT5G35870, AT5G16210, AT5G18750, AT1G54620, AT5G67620, AT1G49000, emb2410, AT5G24355, AT1G65180, GCD1,
AT1G76620, AT3G22080, AT1G13160, AT4G38820, AT5G52975, AT2G36110, AT5G36900, AT3G44440, AT3G27340, AT5G06930, AT1G59723, AT5G51390, AT5G60964, AT2G15740, AT1G24380, AT1G50690, AT1G31520, AT5G48440, AT5G60290, AT4G22740, AT5G03580, AT1G58037, AT5G43570, AT2G20619, AGL87,
AT3G25013, AT5G22340, AT1G24145, AT3G11690, AT2G46560, AT4G35375, AT3G27520, AT3G43290, AT1G16810, AT5G18510, AT4G03443, TRM28, AT1G05400, AT4G19095, AT4G26415, AT1G07190, AT5G47920, AT1G67148, AT5G52940, AT3G23320, AT5G57345, AT3G42725, AT1G56418, AT2G38820, AT1G56555,
AT1G43605, AT1G13805, AT5G41110, AT5G16380, AT5G43680, AT3G01880, AT3G22290, AT3G21165, AT4G02725, AT1G79510, AT5G35688, AT3G60975, AT4G07675, AT2G34610, AT1G30240, AT5G14290, ATOZI1, AT5G04853, AT5G25210, AT3G28830, AT3G54520, AT5G53820, AT5G65250, AT5G40830, AT2G07661,
AT2G44850, AT1G15010, AT1G80220, AGP9, AT1G10020, AT1G44770, AT5G63830, AT3G48710, EMB2756, AT4G21105, AT1G10865, AT2G15000, AT5G03450, AT2G02498, AT5G22608, AT5G10946, AT3G60150, AT5G10060, AT1G55160, AT3G04500, AT5G26100, AT1G05136, AT4G35320, AT1G48780, AT1G36325,
AT1G52450, AT3G36659, AT1G34807, AT3G25150, BCP1, OXS3, MRD1, AT2G18200, AT1G67590, AT1G68935, AT2G39160, AT1G13550, AT1G79100, AT4G32295, ARV1, AT2G11910, AT1G51560, AT1G62370, GILT, AT4G24231, AT3G52790, AT3G46540, AT3G03570, IQD27, AT1G24300,
AT1G77932, AT1G24388, AT3G42130, SMP1, AT1G65032, AT2G35290, AT2G40815, AT4G12540, AT5G15533, AT3G28785, ZW9, AT5G28190, AT5G59610, AT4G31030, AT5G34881, AT3G42390, AT1G73550, AT4G28830, IQD12, AT2G18910, AT3G09730, AT5G23490, AT5G03550, AT1G28005, AT1G05860,
AT4G03380, AT4G31280, AT5G65960, AT3G63390, NAC077, AT2G20970, SCI1, AT4G38080, AT4G23271, AT5G19540, AT1G71430, AT1G54920, AT5G21125, APD1, AT5G62840, AT1G17130, AT5G30520, AT1G76220, AT2G33090, AT1G65349, AT3G24080, AT3G48209, AT3G32150, AT2G35155, AT4G13577,
AT2G07190, AT2G11620, AT4G12360, AT4G10880, AT3G12970, AT3G09085, AT3G18900, AT4G02465, AT1G35035, AT5G56990, AT4G38350, AT3G32260, AT2G41082, AT4G17505, AT5G34908, AT2G43110, AT3G62040, AT1G36675, AT2G43390, AT5G01470, AT2G02640, AT3G48800, AT5G07820, AT1G55175, AT1G71970,
AT3G20370, PRP39, AT2G16190, AT3G61829, AT4G12340, AT1G03325, AT2G04190, AT5G14602, ACD32.1, MUG3, AT3G44763, AT1G01725, AT2G33320, AT1G56385, AT1G64355, AT1G09910, AT3G15250, AGL95, AT3G42140, AT5G40500, UNE15, AT1G48200, AT1G74458, AT1G10980, AT2G26470,
AT4G23000, AT5G20030, AT4G31410, AT3G26130, AT5G55460, AT4G32342, AT5G24980, AT4G29980, AT3G28674, AT4G15710, AT3G20260, AT1G67350, AT3G51650, AT1G18940, AT1G63057, AT3G46150, AT1G25112, AT3G03320, AT4G27510, AT2G14390, AT4G03590, AT5G52045, AT5G45115, EDA35, AT2G42860,
AT1G17830, AT5G25570, AT1G69060, AT3G07440, AT2G02700, EDA7, AT1G44030, AT4G09060, AT5G62550, AT5G50443, AT2G42395, AT3G57072, AT2G17442, AT2G42080, AT5G50610, AT1G36070, AT1G23520, AT1G08580, AT4G10370, AT1G79970, AT5G43140, AT2G11626, AT1G54120, AT3G20720, AT3G01690,
AT5G48680, PIFI, AT5G66860, AT1G71235, AT1G36100, AT5G42957, AT3G62460, AT3G13590, AT2G07772, AT3G13440, RCI2A, AT2G20921, AT2G16340, AT2G20495, AT2G07648, AT3G21570, AT1G64385, MEE21, AT5G05060, AT2G05530, AT1G14180, AT1G15430, AT3G49330, TPR9, AT3G01170,
AT3G06778, AT3G42560, AT2G34310, AT1G22630, AT2G37435, EMB3135, AT3G28958, AT2G14755, NVL, AT5G34869, AT4G39040, AT1G43040, AT1G17940, MT1C, AT5G08060, AT2G02455, AT4G35610, AT4G33820, AT3G47610, AT1G09520, AT3G05280, AT3G44235, AT5G44310, AT1G49110, AT3G30770,
AT1G64561, AT2G14690, AT1G76065, AT2G11405, AT4G22980, AT3G54680, AT4G01960, AT5G43550, AT2G13720, AT5G55660, AT3G46890, AT2G15340, AT5G54030, AT2G14000, AT2G35075, AT1G65090, AT5G53800, AT4G19430, SVB, AT4G34310, AT3G50373, AT1G70944, AT5G37620, AT1G53560, AGP40,
AT3G54530, AT5G12043, AT5G34882, AT5G44563, AT3G13433, AT4G11300, AT4G39360, AT5G40690, AT1G73930, AT3G47850, AT4G02425, AT2G33685, AT1G44940, AT5G49320, AT5G28090, AT4G10280, AT5G49015, AT2G01100, AT3G05430, TRM9, AT5G63375, AT1G55230, AT5G07165, AT1G19240, Cand1,
AT5G64160, AT1G05410, AT4G23885, AT4G39190, AGP15, AT1G71780, AT2G41020, AT1G29560, NTMC2T5.1, AT3G50540, AT3G56210, iqd21, AT1G32928, AT2G35360, AT1G55207, AT4G09530, AT4G13992, AT2G45360, AT1G25682, AT5G27765, AT2G07779, AT4G34560, AT5G03204, AT1G78150, AT5G35737,
AT1G21395, AT2G39410, AT1G18773, AT3G04270, AT1G72510, AT4G27900, TRM20, AT5G48420, AT4G18460, AT3G46860, AT3G28170, AT2G13350, AT3G51230, AT5G09225, AT2G27160, AT3G44713, AT3G17150, PROPEP6, AT3G50685, AT2G40020, AT5G08090, AT4G01210, AT3G25545, AT1G77160, AT4G09890,
ARV2, AT3G51640, AT3G19613, AT3G49744, AT1G50290, AT3G60760, AT5G28462, AT3G56870, AT5G55125, AT3G56010, AT5G19340, AT2G28460, AT5G38690, AT4G15650, AT5G53895, AT1G59710, AT5G22355, AGP3, AT4G35295, AT3G61280, AT2G13547, AT2G46360, AT5G28320, AT5G41380, AT2G32200,
AT5G17610, AT4G12735, AT4G33380, AT3G57450, AT3G50250, AT4G16090, AT2G36885, AT2G31945, AT5G56910, AT1G28190, AAR3, AT4G35725, AT4G38495, AT5G21280, CRP4, AT5G57000, AT2G11035, AT5G58020, AT3G10930, AT5G08360, AT2G47485, AT5G59050, AT3G54290, AT1G71150, AT5G49100,
AT4G07455, AT1G47660, AT1G05960, AT2G17070, AT1G25277, AT5G17522, AT1G52680, AT3G13225, AT3G61200, AT4G22440, AT2G32090, AT3G56810, AT2G46735, AT3G43870, AT5G10745, AT2G07787, AT1G73090, NKS1, AT5G26730, AT5G04933, AT2G40440, AT1G26250, AT1G79150, AT4G18501, AT4G19570,
AT4G11385, AT4G08270, AT4G27790, AT2G07800, AT4G20290, AT3G11600, AT1G03620, AT3G22085, AT5G03890, AT5G11990, AT1G45010, AT5G24165, AT2G23834, AT1G45243, AT2G16460, AT2G07280, AT5G45760, AT4G07950, AT2G07662, AT5G14110, AT5G42840, AT4G05220, AT1G45403, AT3G47590, AT2G30760,
AT1G09645, CDT1, AT1G55280, AT4G22640, AT5G13825, AT5G58510, AT3G11745, AT5G48200, AT5G67540, AT3G06019, AT1G77770, AT3G17580, AT1G45215, AT3G12775, AT4G00280, AT5G33898, AT1G26160, AT1G43680, AT5G07940, AT2G18721, AT1G68960, AT2G27290, AT1G66440, DTA2, AT5G65207,
AT4G14980, AT3G29305, AT2G13760, AT3G09032, AT5G66607, AT1G76210, AT1G24050, AT2G05105, AT3G19615, AT5G52950, AT1G80130, AT1G02490, AT5G53410, AT2G42060, AT5G09711, AT4G06534, AT3G05570, AT1G64255, AT1G43145, AT1G78810, AT4G17370, AT5G60530, AT5G11780, AT2G18690, AT5G36925,
AT4G31351, AT2G02493, AT2G24285, AT2G35640, AT4G09965, AT5G65610, AT1G29418, AT5G48660, AT1G06540, AT3G48020, AT2G29670, AT3G28530, AT1G11145, AT1G26140, TRM5, AT5G03360, AT1G07860, AT1G21520, AT2G35850, AT2G25460, AT2G40070, AT1G05280, AT2G11015, AT2G04495, AT4G30390,
AT5G14230, MEE26, AT1G67850, AT4G33130, AT4G09170, AT4G17540, AT1G05783, NHL8, AT2G22905, AT1G30515, AT3G51090, AT5G62400, AT4G22520, AT1G52990, AT2G28360, AT4G14380, AT5G15430, AT3G54750, AT2G25409, AT3G17460, AT5G17950, AT4G08263, AT1G64430, AT1G62530, AT5G09840,
AT5G16520, AT5G27800, AT5G07490, AT3G29140, AT4G40050, AT1G40090, AT1G22470, AT5G10590, AT5G52540, AT1G42710, AT2G30480, AT3G44485, AT4G38090, AT5G42690, AT1G68877, AT4G10330, AT2G06105, AT2G03810, AT1G23570, LSU1, AT3G10770, AT1G21940, AT2G07638, AT1G45165, AT3G45525,
AT2G07830, AT3G03890, AT5G43150, AT5G16950, AT5G42635, AT2G47370, AT2G43235, AT4G25433, AT1G45229, AT4G23080, AT2G24400, AT4G20220, ECT7, AT1G70475, ROH1, AT4G02160, AT1G78172, AT1G32460, AT1G23985, AT5G37750, AT5G45020, AT4G22650, ENH1, AT5G46730, AT2G02795,
AT1G15840, AT5G15420, AT5G28560, AT4G29440, AT3G55254, AT3G49601, ENODL18, AT1G61690, AT2G36300, AT2G43960, AT3G12950, AT2G11570, AT1G66900, AT5G46620, AT3G45320, AT1G71350, AT1G32000, AT3G27030, AT3G23255, AT2G07621, AT5G05210, AT5G26270, AT1G38790, AT2G22650, SAT32,
AT3G06660, AT5G43720, EMB1895, AT3G01345, AT1G09812, emb1273, AT1G21866, AT1G33355, AT1G12411, AT4G01380, AT5G09390, DAU1, AT5G22785, AT2G13895, AT1G35780, AT4G39720, AT3G44570, AT2G02835, AT5G28810, AT5G38050, AT3G49820, AT3G52350, AT1G49350, AT1G29195, AT5G30495,
AT4G32350, AT1G74730, AT1G56180, AT5G20670, AT3G13990, AT2G15025, AT3G15518, AT1G77145, AT3G49307, AT3G49320, AT3G29455, AT3G28216, AT1G31750, AT2G14395, AT1G06475, AT1G48720, AT2G46535, AT3G48410, AT3G49400, AT1G66110, AT1G53980, AT1G75717, AT5G60840, AT1G80610, AT1G02570,
AT4G09690, AT5G39430, AT3G60328, SOUL-1, HAP8, AT5G36550, AT2G06025, AT5G41810, AT3G43503, AT3G11591, AT3G16750, AT2G14800, AT5G18490, AT2G28426, AT5G35698, AT4G24420, AT5G61940, AT5G57700, AT2G32190, AT5G45530, AT3G20360, AT2G40390, AT3G27420, AT5G44690, AT5G46220,
AT3G24535, AT5G43480, AT4G34930, AT1G20687, AT2G20618, AT3G32960, AT1G16500, AT1G34825, AT4G06583, AT4G32270, AT4G30730, NOV, AT4G33980, AT1G51000, AT3G29450, AT1G11112, AT4G16460, AT5G12240, AT2G22122, AT4G22850, AT4G00889, AT3G25727, AT2G06908, AT3G53910, AT3G57160,
AT5G54148, AT1G27270, AT5G59400, AT3G48346, AT1G16850, GLYI4, AT2G33250, AT2G34325, AT1G23610, AT3G15630, AT1G10380, AT2G35765, AT3G62050, AT5G56190, AT5G05430, AT1G22065, AT3G24465, AT4G13220, AT2G37810, AT1G04500, AT3G06150, AT4G04730, AT1G21475, AT5G42370, AT2G20670,
AT5G21050, AT4G02040, AT5G64430, AT1G65483, AT3G45740, AT1G24570, AT3G13000, AT4G04404, AT1G23340, AT3G10020, AT3G01311, AT3G13340, AT1G13130, AT3G23190, AT1G62225, AT3G42780, AT1G01180, AT1G30755, AT5G62865, AT2G26370, AT3G01516, AT2G39782, AT1G31460, AT5G24890, AT5G06190,
AT1G53200, AT1G21651, AT3G56260, AT4G03820, AT3G02220, AT5G57400, AT2G14775, AT5G43930, AT2G15185, AT4G36970, AT3G57440, AT1G53645, AT5G56920, AT1G77885, AT1G52390, AT1G79910, AT4G36510, AT3G11920, AT2G39100, AT5G44005, AT5G10110, AR781, AT5G11970, AT5G54200, AT4G13030,
AT4G36660, AT5G23690, AT1G53640, AT2G31981, AT3G41762, AT1G22140, AT3G55060, AT5G07330, AT4G38410, AT1G48745, AT4G01340, AT5G53310, AT1G55915, CW14, AT3G05600, AT4G23860, AT5G22930, AT2G29485, AT4G35510, AT4G25930, AT4G23780, AT2G43630, AT1G51405, AT1G73890, ECT8,
AT1G61415, AT5G55600, AT1G51300, AT3G07580, AT4G36795, AT5G10650, AT1G23510, AT5G02000, AT3G28370, AT4G35710, AT4G21140, AT5G18980, MEE55, AT3G14172, AT1G47570, AT5G11090, AT1G27461, AT1G11700, AT3G53990, AT1G25300, AT1G34315, AT5G61040, AT5G43120, AT5G47900, AT1G77400,
AT5G49645, AT1G51172, AT4G15120, AT2G29590, AT5G57640, AT5G61450, AT5G56880, AT1G36990, AT3G27495, AT5G34830, AT4G32610, AT3G43574, AT3G02700, AT5G44567, AT2G34510, AT5G66000, AT4G37950, AT4G13860, AT2G24550, AT1G21280, AT5G51730, AT1G50570, AT4G00163, AT4G17940, AT3G18250,
AT1G73470, AT5G59305, PRP39-2, AT4G23470, AT5G09480, AT1G07990, AT1G51900, AT3G31550, AT2G33793, AT3G50380, AT1G30795, TTN9, AT4G18500, AT3G04310, AT4G17760, AT3G43540, AT2G37160, AT1G23890, AT5G27606, AT1G52530, AT5G20165, AT1G04200, AT4G02910, AT5G47400, AT2G21455,
AT5G62140, AT3G14480, AT5G47380, MSP2, AT4G28240, AT1G69080, AT2G01560, AT5G43695, AT1G68500, AT5G26890, AT3G13437, AT1G01715, AT1G13050, AT1G05740, AT2G11522, AT3G20430, AT5G02680, AT4G18203, AT2G07634, AT1G53541, AT5G53880, AT3G44769, AT5G11550, AT2G48090, AT4G01335,
AT1G68862, AT4G03740, AT5G64130, AT2G01008, AT4G16100, FHY1, AT3G13500, AT3G15480, AT5G58210, AT5G38320, AT3G05746, AT1G12845, AT4G24615, AT4G23090, AT1G78110, AT1G30473, AT3G45200, AT2G35658, AT5G10070, AT3G54080, AT1G04800, AT1G80525, AT5G45480, AT3G17626, AT2G35810,
AT3G30739, AT5G55530, AT5G17960, AT3G44428, AT1G02813, AT5G49590, AT2G11271, AT1G01400, AT1G63190, AT1G43630, AT1G34910, AT5G59500, AT4G36640, AT4G03495, AT4G16146, AT3G45243, AT2G28725, AT3G01430, AT1G20670, AT2G04137, AT5G61190, AT5G54850, AT5G08139, AT3G20450, AT2G19160,
AT4G18320, AT2G07625, AT1G68030, AT3G13175, AT5G04267, AT5G42000, AT4G33960, AT5G57120, AT5G67350, AT3G45245, AT1G51915, AT1G54957, AT1G62050, AT4G11450, AT1G11684, ROS3, AT4G32020, AT1G34817, AT5G51195, AT2G05753, AT2G35736, AT3G43148, AT3G06750, AT2G10025, AT3G22570,
AT1G54980, AT4G36210, AT5G26262, AT5G28620, AT1G03200, AT3G29034, AT5G66580, AT2G20830, AT4G11560, AT3G10405, AT5G14440, AT2G07000, AT1G36922, AT5G26970, AT2G04845, AT1G58242, AT2G24420, AT5G53742, AT4G09440, AT1G65070, AT4G26370, AT2G07637, AT1G13000, AT3G20340, AT3G26960,
AT2G07631, AT1G36942, AT1G24475, AT1G36272, AT1G15385, AT1G61160, PUP9, AT3G53235, AT5G05040, AT4G19080, AT5G36800, AT5G44568, AT1G21950, AT1G13485, AT4G11100, AT3G29173, AT4G36515, AT4G12543, AT2G19650, AT3G05070, AT3G55570, AT2G24870, AT5G28830, AT2G25735, AT1G18470,
AT5G40290, AT1G09176, AT3G54760, AT3G21825, AT1G02705, AT5G42770, AT3G53070, G2484-1, AT1G28395, AT4G18900, AT3G43750, AT3G61090, AT3G27350, AT2G18830, AT5G13295, AT4G00500, AT2G18245, AT5G10605, AT3G30385, AT2G11215, AT1G48355, AT2G37800, AT5G02970, AT3G24740, AT3G05390,
AT3G18535, AT5G38720, AT5G52545, AT5G18937, AT2G41450, AT5G51010, AT1G17065, AT1G32120, rps12, AT5G18661, AT5G43211, AT1G56415, AT4G08267, AT3G48600, AT4G38005, AT3G45560, AT3G27770, AT5G36480, TIN1, AT2G26050, AT5G08540, AT3G03370, AT2G24140, AGP6, AT5G59940,
AT5G25756, AT5G22210, AT3G18235, AT1G11915, AT3G23450, AT2G35730, AT4G28775, AT3G53270, AT3G14395, AT1G70100, AT3G47910, AT2G02770, AT3G60070, AT4G14620, AT1G02160, AT5G03560, AT5G47229, AT2G33390, AT5G60980, AT2G20820, AT3G28760, AT1G13609, AT2G26920, ACI1, AT4G30150,
AT4G16915, AT4G15820, AT4G39690, AT3G48980, AT2G22520, AT2G44260, AT1G21670, AT5G64450, AT5G12980, AT5G22505, AT5G38195, AT1G73650, AT3G45490, CIP4.1, AT2G19300, AT4G26550, AT1G57600, AT5G55893, AT5G14710, AT1G40129, AT5G05330, AT1G73760, AT3G18350, AT5G36320, AT1G68238,
AT4G19460, AT2G25297, AT4G09770, AT2G38570, AT2G25920, AT4G37095, AT2G17540, AT3G02890, AT4G31530, AT1G46696, AT3G44935, AT5G23890, AT3G59670, AT1G01335, AT1G02405, AT4G03157, AT1G49205, AT5G04480, AT3G05725, AT1G76955, AT5G63130, AT5G24460, AT2G18100, AT3G52570, AT5G15040,
AT1G33500, AT4G18280, AT2G35900, AT1G02470, AT5G64690, AT3G18170, AT1G49500, AT2G22155, AT5G36960, AT2G17600, AT1G50660, AT4G02541, AT5G54062, AT2G34315, AT3G59430, AT5G04750, AT1G73490, AT2G27330, AT1G13390, AT2G42650, AT4G30670, AT3G21352, AT5G54020, AT2G15610, RFC3,
AT2G24350, AT5G02350, AT4G19240, AT2G25482, AT5G25960, AT2G09838, AT1G34042, AT2G06570, AT5G44040, AT2G30505, AT1G73560, AT5G18880, AT2G20597, AT3G28635, AT4G38500, AT1G23330, AT5G29613, AT2G01870, AT3G61571, AT4G01670, AT3G29631, AT2G38840, AT3G28190, AT1G47450, AT5G12880,
AT3G09000, AT1G19110, AT1G19680, AT4G10000, AT1G70570, AT5G46825, AT3G23172, AT1G69526, AT2G36440, AT2G30766, AT2G19960, AT1G67150, AT5G11000, AT1G20470, AT4G20565, AT4G02250, AT1G79160, AT2G44525, AT5G35830, AT3G04300, AT3G04830, AT1G77765, AT5G42785, AT3G59390, AT3G43280,
AT1G55755, AT3G17190, AT5G62330, AT5G10210, AT2G29452, AT4G16215, AT4G18422, AT4G16670, AT2G13422, AT5G22190, AT4G08380, AT2G34330, AT5G66820, AT5G02160, AT5G66985, AT2G44580, AT5G42765, AT5G03355, AT2G29925, AT4G06479, SLT1, AT1G02180, AT3G19274, AT3G16670, SHA1,
AT2G07642, AT3G44230, AT1G65210, AT3G15280, AT2G15780, AT5G55870, AT4G23760, AT1G53345, AT3G29970, AT1G26350, AT1G29320, AT2G17300, AT1G43720, AT1G80980, AT5G03660, AT2G46995, AT3G06868, AT3G03210, AT3G54550, AT2G13950, AT1G72416, AT3G16432, AT3G52060, AT1G48750, AT4G05555,
AT1G54310, AT1G35180, AT1G24480, AT2G41470, AT1G51030, AT3G01130, AT4G03635, AT2G32150, AT4G03040, AT5G17280, AT1G24350, AT3G58450, AT4G14819, AT5G41050, AT5G61330, AT5G44570, AT1G29120, AT1G27350, AT1G72060, AT1G78010, AT5G21910, AT5G05050, AT1G04090, AT4G27654, AT5G52690,
AT3G15910, AT3G61670, OEP6, AT4G28260, AT2G04063, EMB2777, AT4G20100, AT5G10830, AT5G05300, AT4G12005, AT2G27670, AT3G16020, AT1G23670, AT1G63530, AT3G46020, AT3G04040, AT4G31020, AT5G38743, AT1G76960, AT1G13730, AT4G39675, AT1G75785, AT1G21313, AT5G06260, AT5G48240,
AT5G57790, AT1G07747, AT4G18905, AT5G27760, AT5G19860, AT5G23575, AT1G75530, AT3G12833, AT4G13970, AT1G60640, AT3G56720, AT2G18025, AT5G66005, AT4G05310, AT3G02670, AT1G55205, AT5G28615, AT2G17990, AT1G15610, AT5G49210, MT1A, AT4G15640, AT2G17785, AT3G14140, AT5G11810,
AT2G14860, AT1G55475, AT1G23850, AT5G43960, AT5G03930, AT1G48980, AT1G05085, AT4G15990, AT3G28670, AT5G49170, AT5G45350, AT1G19396, AT3G23740, AT1G01770, AT1G30130, AT4G05230, AT5G25500, AT1G02960, AT5G65613, AT2G18070, AT1G77930, AT2G03230, AT4G39130, AT4G03645, AT2G32210,
AT4G10910, AT1G22030, AT3G13882, AT5G14330, IQD24, AT2G22440, AT5G40790, AT1G34220, AT2G25625, AT3G55646, AT5G05653, AT3G19663, ATMG00665, AT1G02320, AT5G13620, AT5G35753, ARO4, AT4G24204, AT2G44390, AT2G02630, AT1G27750, AT2G45380, AT5G50340, AT1G68526, AT5G10336,
AT5G56220, AT3G55820, AT5G42570, AT5G02440, AT3G20980, AT4G10270, AT5G52410, AT2G02695, AT2G31850, AT1G09050, AT4G17000, AT1G80165, AT5G09876, AT1G62690, AT4G30097, AT3G05130, AT4G27660, AT3G27640, AT5G53790, AT1G63960, AT5G39330, AT3G15111, AT1G29180, AT1G16916, AT5G62280,
AT5G08440, AT1G54400, AT4G13540, AT2G39500, AT1G12064, AT3G24506, AT1G18700, AT5G10710, AT2G23840, AT3G56220, AT4G36500, AT2G30630, AT1G29005, AT1G13650, AT1G06320, AT3G30370, AT1G54230, AT1G74675, AT2G24780, AT1G11220, AT4G29560, AT2G24030, AT3G57465, AT5G67390, AT4G29850,
AT2G44820, AT1G65200, AT3G24750, AT5G17210, AT3G17765, AT2G07215, AT5G42330, AT4G28290, AT1G66190, AT2G14910, AT3G43432, AT5G22120, AT1G61562, AT3G30320, APD2, AT4G16080, AT1G15620, AT5G16030, AT5G17305, AT1G64490, WIH1, AT2G24340, AT4G28990, AT5G36450, AT4G26990,
AT2G40570, AT4G14290, AT4G18080, AT2G13840, AT2G41730, AT2G15318, AT1G02870, AT4G32920, AT2G21195, TPR4, AT4G14104, AT2G45930, AT3G48195, AT1G79103, AT5G48500, AT1G75260, AT1G34860, AT1G21928, AT5G13590, ILP1, Fes1A, AT3G60310, AT2G43780, AT4G35987, AT2G47360,
AT1G24577, AT4G08730, AT4G04190, AT4G13270, AT3G18510, AT1G80060, AT3G49550, AT4G24090, AT5G19710, AT2G36220, AT4G14226, AT1G49150, AT5G37650, AT3G29638, AT3G48475, AT1G75945, AT1G76994, AT1G29640, AT4G22666, AT1G52780, AT5G52380, AT1G13540, AT4G25225, AT2G46060, AT1G65150,
AT5G17370, AT4G38560, AT1G10040, AT2G04420, AT2G01400, AT2G03823, AT1G17145, AT1G76380, AT5G42070, AT1G19530, AT1G35030, AT4G04580, AT3G46810, AT3G59455, AT1G70040, AT2G45060, AT1G31300, AT5G55410, AT1G10660, AT3G09450, AT3G58150, AT4G30060, AT1G31095, AT5G49600, AT5G36658,
AT4G17243, AT2G17710, AT5G41850, IQD23, AT2G06500, AT3G27860, AT5G43755, AT1G77350, AT1G47497, AT5G36240, AT1G54240, AT4G15420, AT2G17972, AT5G08270, AT5G38790, RSH4, AT5G59020, AT5G14910, AT4G14260, AT1G35660, AT2G17960, AT2G42340, AT2G28140, AT4G35210, AT3G24517,
AT4G22490, AT3G30387, AT4G02850, AT4G16000, AT3G27500, MYB40, AT4G17250, AT3G44140, AT4G30970, AT4G35519, AT2G39690, AT5G56050, AT1G48440, AT5G65225, AT5G16110, AT5G01140, AT2G28240, EMB3006, AT4G37550, AT3G15180, AT5G59060, AT5G58412, AT5G48210, AT3G28630, AT2G20320,
AT2G02840, AT1G29700, AT4G08230, AT2G16016, AT2G36410, AT3G07273, AT5G66052, AT4G12070, AT1G06720, AT5G01120, AT3G60520, AT1G26720, AT5G54560, AT5G17090, AT1G15410, AT2G16900, AT1G29790, AT5G52180, AT3G55760, AT1G23280, AT4G32050, AT5G04250, AT1G48095, AT1G36960, AT1G24851,
AT1G62850, AT1G10657, AT5G63040, AT3G23900, AT1G06135, KIN1, AT5G20220, AT4G35200, AT4G33945, AT2G35965, AT2G04675, AT4G29548, AT2G02370, AT5G54300, AT2G12400, AT1G52191, AT1G03320, AT1G63295, AT5G63087, AT4G38260, AT1G23560, AT2G31130, AT5G35090, AT5G13340, AT3G56290,
AT1G78230, AT2G02610, AT3G03460, IQD18, AT4G18630, AT3G47836, AT3G52620, AT3G43291, AT5G08760, AT2G45460, AT5G59210, AT1G22110, AT5G07970, AT3G55240, UPI, AT1G05040, AT5G44540, AT2G40113, AT1G67635, AT3G25940, AT5G35067, AT2G22790, AT5G38980, AT5G52547, AT2G06667,
AT5G58920, AT1G34827, AT5G17660, AT3G11930, AT1G52565, AT5G04730, SGP1, AT4G05553, AT4G34139, AT5G24000, AT3G19430, AT1G30300, MEE38, AT5G36662, AT1G47495, ATIM, AT5G66600, AT1G34049, AT2G07655, AT3G53250, AT5G03440, AT2G07825, AT4G21520, AT5G17570, AT3G27610,
AT4G03580, AT4G23350, AT5G66010, AT1G35890, AT2G42110, AT1G32575, AT1G01760, AT2G18340, AT3G48060, AT2G01710, AT1G07485, AT4G32590, AT2G21780, AT1G72070, AT2G27280, AT3G56680, AT4G22360, AT4G00525, AT1G12080, AT1G73065, AT4G22485, AT1G76480, ZW18, AT1G43260, AT2G33690,
AT3G46360, AT1G05730, AT5G61100, AT4G25620, AT3G57950, AT5G19070, AT5G66053, AT3G46086, IQD7, AT1G72175, MYB60, NOI, AT2G12945, AT4G20650, AT2G17043, AT1G16790, ASG1, AT4G06688, AT1G29480, AT1G15885, AT5G36680, AT2G33300, AT1G58070, AT4G31510, AT3G46390,
AT1G31940, AT3G49130, AT1G61165, AT2G14635, AT5G44860, AT4G25290, AT4G22000, AT1G27020, AT3G16220, AT2G04680, AT4G21215, AT4G31073, AT4G20760, AT3G44261, AT5G16360, AT3G14452, AT1G06420, AT4G19090, AT3G26510, AT3G52390, AT2G18490, FYD, AT2G07240, AT3G04860, AT1G66890,
AT4G14315, AT1G70120, AT1G55710, AT3G11760, AT2G05590, AT5G24313, HON4, AT4G10230, AT2G33585, AT2G25970, AT4G26810, AT3G57910, AT3G54440, AT3G13910, AT2G32500, Fes1B, AT5G54150, AT5G45320, AT1G64850, AT3G62070, AT3G16680, AT1G27990, AT4G20703, AT4G38980, AT1G18280,
AT1G11591, AT5G35810, AT5G18260, AT4G16530, AT5G22450, AT3G20900, ECT10, AT4G37110, AT4G08910, AT4G23110, AT4G34150, AT5G27280, AT3G29375, AT4G15790, AT5G61820, AT3G13229, AT3G60286, AT2G13555, AT1G05320, AT5G41780, AT2G03937, AT1G33710, AT2G04690, AT5G43180, AT1G28760,
AT1G17430, AT5G50290, AT3G26235, AT4G03156, AT5G51360, AT1G65160, EDA32, AT1G47280, AT3G30160, AT3G18230, AT1G44050, AT1G55990, AT4G01090, AT3G44115, AT4G20250, AT5G38190, AT1G07080, AT2G42930, AT5G52160, AT2G04031, AT1G26225, AT5G61260, AT2G06095, AT3G23175, AT5G40450,
AT3G62630, AT2G25670, AT5G34581, AT5G29050, AT5G28345, AT3G14060, AT2G19270, AT5G27290, AT2G15020, AT1G08165, AT4G20545, AT5G55650, AT1G29775, AT3G17030, AT3G53440, AT1G33050, AT5G55980, AT1G70220, AT3G32050, AT3G24065, AT5G51180, AT3G24780, AT3G08670, AT5G02480, AT4G26060,
AT2G32235, AT5G12410, AT5G42670, AT1G70770, AT1G78915, MEI1, AT5G03885, AT2G30990, AT5G40630, AT4G07515, AT2G40711, AT5G19151, AT4G23015, AT2G04410, AT3G52920, AT4G33885, AT5G34870, AT3G43930, AT3G30230, AT1G68937, AT5G57123, AT3G50580, AT1G76465, AT3G12880, AT4G09210,
AT5G40153, AT1G73440, AT1G47770, AT5G52390, AT5G14515, AT5G13240, AT4G21620, AT1G55050, AT3G44170, AT1G61670, AT5G55450, AT3G25573, AT1G65342, AT2G18850, AT5G41390, AT5G01090, AT1G72020, AT2G32880, AT5G51510, AT4G07740, AT5G12920, AT2G18876, AT1G07885, AT1G36095, AT4G05070,
AT3G16040, AT1G16750, AT4G34419, AT2G41780, AT5G58100, AT1G47400

Identifier: 35
Child terms with annotated genes: not assigned > annotated (6381); not assigned > not annotated (7556)
